L-glutamate biosynthesis V

Organism: Brassica rapa ssp. Pekinensis
Source: ChinesecabbageCyc enzyme list, placed on PMN pathways by enzyme name (computationally predicted pathway/genome database)

Identifier: PWY-4341
Pathway class: L-glutamate Biosynthesis
Evidence in the reference record: computational

Summary (from the reference record of this pathway):
Glutamate synthase (glutamine-oxoglutarate aminotransferase, GOGAT) is an important enzyme involved in ammonia (nitrogen) assimilation. Arabidopsis, like many other plants, has both NADH-dependent and Ferredoxin-dependent GOGAT (Fd-GOGAT). The ferredoxin-dependent GOGAT is the predominant form found in Arabidopsis. There are two genes in Arabidopsis encoding Fd-GOGAT. GLU1 is primarily expressed in the leaves and its expression is induced by light and sucrose, whereas GLU2 is preferentially expressed in roots. GLU1 plays a major role in assimilating the large amount of ammonia released from photorespiration and is also involved in primary nitrogen assimilation in leaves. GLU2 may be involved in primary nitrogen assimilation in roots.

Reaction steps:
1. 2 L-glutamate + 2 oxidized ferredoxin [iron-sulfur] cluster <=> 2-oxoglutarate + L-glutamine + 2 reduced ferredoxin [iron-sulfur] cluster + 2 H+ (EC 1.4.7.1; GLUTAMATE-SYNTHASE-FERREDOXIN-RXN)
   enzyme: glutamate synthase (ferredoxin), encoded by BRAA03G021900.3.5C, BRAA04G030310.3.5C, BRAA10G032140.3.5C

Genes (3): BRAA03G021900.3.5C, BRAA04G030310.3.5C, BRAA10G032140.3.5C
